A KEGG organism pathway
Organism: Corynebacterium epidermidicanis (Prokaryotes > Bacteria > Actinomycetota > Corynebacterium)
The steps and any description are KEGG's general ones. This genome's genes are matched to them by orthology.

## Reactions
* 3-Hydroxyanthranilate => Cinnavalininate. 2 3-Hydroxyanthranilate + 4 Oxygen <=> Cinnavalininate + 2 Superoxide + 2 Hydrogen peroxide + 2 H+ (R02670, EC 1.11.1.6). Catalysed by catalase: katE (CEPID_00520), katA (CEPID_01275).
* 2-Oxoadipate => Glutaryl-CoA. 2-Oxoadipate + CoA + NAD+ <=> Glutaryl-CoA + CO2 + NADH + H+ (R01933, EC 1.2.1.-). Catalysed by dihydrolipoyl dehydrogenase: lpd (CEPID_11240).
* Glutaryl-CoA => Crotonoyl-CoA. Glutaryl-CoA + Electron-transferring flavoprotein <=> Crotonoyl-CoA + Reduced electron-transferring flavoprotein + CO2 (R02488, EC 1.3.8.6). Catalysed by glutaryl-CoA dehydrogenase: ACX4 (CEPID_11420).
* Crotonoyl-CoA => (S)-3-Hydroxybutanoyl-CoA. (S)-3-Hydroxybutanoyl-CoA <=> Crotonoyl-CoA + H2O (R03026, EC 4.2.1.17). Catalysed by enoyl-CoA hydratase: echA8 (CEPID_11440).
* Acetoacetyl-CoA => Acetyl-CoA. 2 Acetyl-CoA <=> CoA + Acetoacetyl-CoA (R00238, EC 2.3.1.9). Catalysed by acetyl-CoA C-acetyltransferase: CEPID_11450.

## Compounds on the reference map, across all species
Acetyl-CoA; L-Tryptophan; Anthranilate; 2-Oxoadipate; L-Kynurenine; Indolepyruvate; Acetoacetyl-CoA; Tryptamine; Indole; Glutaryl-CoA; 3-Hydroxyanthranilate; Indole-3-acetaldehyde; 5-Hydroxy-L-tryptophan; Serotonin; Crotonoyl-CoA; Indole-3-acetate; Indole-3-ethanol; N-Acetylserotonin; 7,8-Dihydroxykynurenate; (S)-3-Hydroxybutanoyl-CoA; 7,8-Dihydro-7,8-dihydroxykynurenate; 4-(2-Aminophenyl)-2,4-dioxobutanoate; Melatonin; 4-Hydroxy-2-quinolinecarboxylic acid; 2-Aminophenol; 2-Aminophenoxazin-3-one; N-Acetylisatin; 2-Aminomuconate; N-Acetylindoxyl; Xanthurenic acid; (Indol-3-yl)acetamide; L-Formylkynurenine; 2,3-Dihydroxyindole; Indole-3-acetaldehyde oxime; 3-Indoleacetonitrile; 3-Hydroxy-L-kynurenine; (Indol-3-yl)glycolaldehyde; gamma-Oxalocrotonate; 2-Formylaminobenzaldehyde; Quinolinate; 2-Aminomuconate semialdehyde; 2-Amino-3-carboxymuconate semialdehyde; 5-Hydroxyindoleacetaldehyde; 5-Hydroxyindoleacetate; 3-Hydroxykynurenamine; 4,8-Dihydroxyquinoline; 5-Hydroxykynurenamine; 4,6-Dihydroxyquinoline; Cinnavalininate; 5-(3'-Carboxy-3'-oxopropenyl)-4,6-dihydroxypicolinate; Formyl-N-acetyl-5-methoxykynurenamine; 6-Hydroxymelatonin; 3-Methylindolepyruvate; 4-(2-Amino-3-hydroxyphenyl)-2,4-dioxobutanoate; 5-Hydroxyindolepyruvate; Formyl-5-hydroxykynurenamine; 5-Hydroxy-N-formylkynurenine; 5-Hydroxykynurenine; 4-(2-Amino-5-hydroxyphenyl)-2,4-dioxobutanoate; Formylanthranilate; 5-(2'-Formylethyl)-4,6-dihydroxypicolinate; 5-(2'-Carboxyethyl)-4,6-dihydroxypicolinate; 5-(3'-Carboxy-3'-oxopropyl)-4,6-dihydroxypicolinate; Indoxyl; 5-Methoxytryptamine; 5-Methoxyindoleacetate; 6-Hydroxykynurenate; 8-Methoxykynurenate; 3-Methoxyanthranilate; 5-Hydroxyindoleacetylglycine; 3-Methyldioxyindole; 2-Formaminobenzoylacetate; Glucobrassicin; N-Methylserotonin; N-Methyltryptamine; Skatole; Picolinic acid; Indolylmethylthiohydroximate; Indolylmethyl-desulfoglucosinolate; S-(Indolylmethylthiohydroximoyl)-L-cysteine; N-Hydroxyl-tryptamine; (R)-(Indol-3-yl)lactate; 2-Oxoindole-3-acetate; Didemethylasterriquinone D

Name of this pathway: Tryptophan metabolism - Corynebacterium epidermidicanis
KEGG pathway cei00380
Class: Metabolism > Amino acid metabolism

## Related pathways
* Glycolysis / Gluconeogenesis; Benzoate degradation; Phenylalanine, tyrosine and tryptophan biosynthesis; Aminobenzoate degradation; Nicotinate and nicotinamide metabolism
